Basal transcription factors - Haliotis cracherodii (black abalone)
KEGG pathway hcra03022
Organism: Haliotis cracherodii (black abalone) (Eukaryotes > Animals > other Protostomes > Mollusks)
The steps and any description are KEGG's general ones. This genome's genes are matched to them by orthology.
Only part of this genome's gene assignments is listed here.
Class: Genetic Information Processing > Transcription

[Genes]
- 139464171: cyclin-dependent kinase 7 [K02202; EC 2.7.11.22, 2.7.11.23]
- 139461095: transcription initiation factor TFIIA small subunit [K03123]
- 139473065: transcription initiation factor TFIIB [K03124]
- 139449689: transcription initiation factor TFIID subunit 1 [K03125; EC 2.3.1.48, 2.7.11.1]
- 139473629: transcription initiation factor TFIID subunit 12 [K03126]
- 139474984: transcription initiation factor TFIID subunit 13 [K03127]
- 139478915: transcription initiation factor TFIID subunit 2 [K03128]
- 139454243: transcription initiation factor TFIID subunit 4 [K03129]
- 139442480: TAF6-like RNA polymerase II p300/CBP-associated factor-associated factor 65 kDa subunit 6L [K03131]
- 139449745: transcription initiation factor TFIID subunit 7 [K03132]
- 139471189: transcription initiation factor TFIID subunit 10 [K03134]
- 139461738: transcription initiation factor TFIID subunit 11 [K03135]
- 139475030: transcription initiation factor TFIIE subunit alpha [K03136]
- 139460651: transcription initiation factor TFIIE subunit beta [K03137]
- 139480139: transcription initiation factor TFIIF subunit alpha [K03138]
- 139448207: transcription initiation factor TFIIF subunit beta [K03139; EC 5.6.2.-]
- 139477689: transcription initiation factor TFIIH subunit 1 [K03141]
- 139470754: transcription initiation factor TFIIH subunit 2 [K03142]
- 139455695: transcription initiation factor TFIIH subunit 3 [K03143]
- 139477005: transcription initiation factor TFIIH subunit 4 [K03144]
- 139460754: cyclin H [K06634]
- 139443250: CDK-activating kinase assembly factor MAT1 [K10842]
- 139464581: DNA excision repair protein ERCC-3 [K10843; EC 5.6.2.4]
- 139442163: DNA excision repair protein ERCC-2 [K10844; EC 5.6.2.3]
- 139447441: transcription initiation factor TFIID subunit 9 [K14535]
- 139461999: transcription initiation factor TFIID subunit 8 [K14649]
